# Propanoate metabolism - Edwardsiella ictaluri
KEGG pathway eic00640
Organism: Edwardsiella ictaluri (Prokaryotes > Bacteria > Enterobacteria > Edwardsiella)
Genes are placed on KEGG's reference pathway by orthology. The organism may not use every step.
Class: Metabolism > Carbohydrate metabolism

[Reactions]
- 3-Oxopropanoate => Acetyl-CoA. 3-Oxopropanoate + CoA + NAD+ <=> Acetyl-CoA + CO2 + NADH + H+ (R00705, EC 1.2.1.18, 1.2.1.27). Catalysed by malonate-semialdehyde dehydrogenase (acetylating) / methylmalonate-semialdehyde dehydrogenase: NT01EI_2137.
- 3-Oxopropanoate => Acetyl-CoA. 3-Oxopropanoate + CoA + NADP+ <=> Acetyl-CoA + CO2 + NADPH + H+ (R00706, EC 1.2.1.18). Catalysed by malonate-semialdehyde dehydrogenase (acetylating) / methylmalonate-semialdehyde dehydrogenase: NT01EI_2137.
- (Z)-But-2-ene-1,2,3-tricarboxylate <=> (2S,3R)-3-Hydroxybutane-1,2,3-tricarboxylate. (2S,3R)-3-Hydroxybutane-1,2,3-tricarboxylate <=> (Z)-But-2-ene-1,2,3-tricarboxylate + H2O (R04425, EC 4.2.1.99). Catalysed by aconitate hydratase 2 / 2-methylisocitrate dehydratase: NT01EI_0763.
- (2S,3R)-3-Hydroxybutane-1,2,3-tricarboxylate <=> Succinate. (2S,3R)-3-Hydroxybutane-1,2,3-tricarboxylate <=> Pyruvate + Succinate (R00409, EC 4.1.3.30). Catalysed by isocitrate/methylisocitrate lyase: NT01EI_1119.
- Propanoyl-CoA <=> Propionyladenylate. Propionyladenylate + CoA <=> AMP + Propanoyl-CoA (R00926, EC 6.2.1.1). Catalysed by acetyl-CoA synthetase: NT01EI_0193.
- Propionyladenylate <=> Propanoate. ATP + Propanoate <=> Diphosphate + Propionyladenylate (R01354, EC 6.2.1.1). Catalysed by acetyl-CoA synthetase: NT01EI_0193.
- Propanoyl phosphate <=> Propanoyl-CoA. Propanoyl-CoA + Orthophosphate <=> Propanoyl phosphate + CoA (R00921, EC 2.3.1.8). Catalysed by phosphate acetyltransferase: NT01EI_2695.
- 2-Oxobutanoate <=> Propanoyl-CoA. 2-Oxobutanoate + CoA <=> Propanoyl-CoA + Formate (R06987, EC 2.3.1.54). Catalysed by formate C-acetyltransferase: NT01EI_2463.
- Enzyme N6-(dihydrolipoyl)lysine => Enzyme N6-(lipoyl)lysine. Enzyme N6-(dihydrolipoyl)lysine + NAD+ <=> Enzyme N6-(lipoyl)lysine + NADH + H+ (R07618, EC 1.8.1.4). Catalysed by dihydrolipoyl dehydrogenase: NT01EI_0760, NT01EI_3843.
- Propanoate <=> Propanoyl phosphate. ATP + Propanoate <=> ADP + Propanoyl phosphate (R01353, EC 2.7.2.1). Catalysed by acetate kinase: NT01EI_2694.
- Propenoyl-CoA => Propanoyl-CoA. Propanoyl-CoA + NADP+ <=> Propenoyl-CoA + NADPH + H+ (R00919, EC 1.3.1.-). Catalysed by acrylyl-CoA reductase (NADPH): NT01EI_3495.
- Acetyl-CoA => Malonyl-CoA. ATP + Acetyl-CoA + HCO3- <=> ADP + Orthophosphate + Malonyl-CoA (R00742, EC 6.4.1.2). Catalysed by acetyl-CoA carboxylase, biotin carboxylase subunit: NT01EI_3501; acetyl-CoA carboxylase carboxyl transferase subunit alpha: NT01EI_0855; acetyl-CoA carboxylase carboxyl transferase subunit beta: NT01EI_2718; acetyl-CoA carboxylase biotin carboxyl carrier protein: NT01EI_3500.
- (S)-Methylmalonate semialdehyde => Propanoyl-CoA. (S)-Methylmalonate semialdehyde + CoA + NAD+ <=> Propanoyl-CoA + CO2 + NADH + H+ (R00935, EC 1.2.1.27). Catalysed by malonate-semialdehyde dehydrogenase (acetylating) / methylmalonate-semialdehyde dehydrogenase: NT01EI_2137.
- Succinate <=> Succinyl-CoA. ATP + Succinate + CoA <=> ADP + Orthophosphate + Succinyl-CoA (R00405, EC 6.2.1.5). Catalysed by succinyl-CoA synthetase alpha subunit: NT01EI_2865; succinyl-CoA synthetase beta subunit: NT01EI_2866.
- Glycerone phosphate => Methylglyoxal. Glycerone phosphate <=> Methylglyoxal + Orthophosphate (R01016, EC 4.2.3.3). Catalysed by methylglyoxal synthase: NT01EI_1398.
- Methylglyoxal => Hydroxyacetone. Methylglyoxal + NADPH + H+ <=> Hydroxyacetone + NADP+ (R02528, EC 1.1.1.-). Catalysed by NADP-dependent alcohol dehydrogenase: NT01EI_0246.
